Pentose phosphate pathway in Streptomyces populi

Class: Carbohydrate degradation. Proteins placed by automatic annotation (unreviewed entries).

Sub-pathway: D-glyceraldehyde 3-phosphate and beta-D-fructose 6-phosphate from D-ribose 5-phosphate and D-xylulose 5-phosphate (non-oxidative stage)
Step 2 of 3: transaldolase (EC 2.2.1.2). Genes: tal (CW362_39865, A0A2I0SC88), tal (CW362_25645, A0A2I0SJR1)
  D-sedoheptulose 7-phosphate + D-glyceraldehyde 3-phosphate = D-erythrose 4-phosphate + beta-D-fructose 6-phosphate [RHEA:17053]

Sub-pathway: D-ribulose 5-phosphate from D-glucose 6-phosphate (oxidative stage)
Step 1 of 3: glucose-6-phosphate dehydrogenase (NADP(+)) (EC 1.1.1.49); glucose-6-phosphate dehydrogenase [NAD(P)(+)] (EC 1.1.1.363). Genes: zwf (CW362_39870, A0A2I0SCB9), zwf (CW362_25640, A0A2I0SJR7), zwf (CW362_25170, A0A2I0SK37)
  D-glucose 6-phosphate + NADP(+) = 6-phospho-D-glucono-1,5-lactone + NADPH + H(+) [RHEA:15841]
Step 2 of 3: 6-phosphogluconolactonase (EC 3.1.1.31). Genes: pgl (CW362_25630, A0A2I0SJR5)
  6-phospho-D-glucono-1,5-lactone + H2O = 6-phospho-D-gluconate + H(+) [RHEA:12556]
Step 3 of 3: phosphogluconate dehydrogenase (NADP(+)-dependent, decarboxylating) (EC 1.1.1.44). Genes: CW362_12540 (A0A2I0SRQ2), CW362_02485 (A0A2I0SX45)
  6-phospho-D-gluconate + NADP(+) = D-ribulose 5-phosphate + CO2 + NADPH [RHEA:10116]
